CDP-diacylglycerol biosynthesis in Mycobacterium helveticum

Class: Phospholipid metabolism. Proteins placed by automatic annotation (unreviewed entries).

Sub-pathway: CDP-diacylglycerol from sn-glycerol 3-phosphate
Step 3 of 3: phosphatidate cytidylyltransferase (EC 2.7.7.41). Genes: FPZ47_21745 (A0A557XFS3)
  a 1,2-diacyl-sn-glycero-3-phosphate + CTP + H(+) = a CDP-1,2-diacyl-sn-glycerol + diphosphate [RHEA:16229]
